One subsystem of AGORA2 Enterococcus faecium ERR2221332, a genome-scale metabolic model of Enterococcus faecium ERR2221332, version 2.01: 12 reactions and 5 genes.

reaction | equation | compartment | EC | gene rule | PMID
1-deoxy-D-xylulose 5-phosphate synthase | Glyceraldehyde 3-phosphate + H+ + Pyruvate → CO2 + 1-deoxy-D-xylulose 5-phosphate | cytosol | 4.1.3.37 | ERR2221332.contigs.RAST.CDS.2298 | -
1-deoxy-D-xylulose reductoisomerase | 1-deoxy-D-xylulose 5-phosphate + H+ + NADPH → 2-C-methyl-D-erythritol 4-phosphate + NADP+ | cytosol | 1.1.1.267 | - | -
2-C-methyl-D-erythritol 4-phosphate cytidylyltransferase | 2-C-methyl-D-erythritol 4-phosphate + CTP + H+ → 4-(cytidine 5-diphospho)-2-C-methyl-D-erythritol + Diphosphate | cytosol | 2.7.7.60 | ERR2221332.contigs.RAST.CDS.2591 | -
4-(cytidine 5-diphospho)-2-C-methyl-D-erythritol kinase | 4-(cytidine 5-diphospho)-2-C-methyl-D-erythritol + ATP → 2-phospho-4-(cytidine 5-diphospho)-2-C-methyl-D-erythritol + ADP + H+ | cytosol | 2.7.1.148 | ERR2221332.contigs.RAST.CDS.1864 | -
2-C-methyl-D-erythritol 2,4-cyclodiphosphate synthase | 2-phospho-4-(cytidine 5-diphospho)-2-C-methyl-D-erythritol → 2-C-methyl-D-erythritol 2,4-cyclodiphosphate + CMP | cytosol | 4.6.1.12 | - | -
2C-methyl-D-erythritol 2,4 cyclodiphosphate dehydratase | 2-C-methyl-D-erythritol 2,4-cyclodiphosphate + NADH → 1-hydroxy-2-methyl-2-(E)-butenyl 4-diphosphate + H2O + NAD+ | cytosol | 1.17.7.1 | - | -
1-hydroxy-2-methyl-2-(E)-butenyl 4-diphosphate reductase (dmpp) | 1-hydroxy-2-methyl-2-(E)-butenyl 4-diphosphate + H+ + NADH → Dimethylallyl diphosphate + H2O + NAD+ | cytosol | 1.17.1.2 | - | -
geranylgeranyltranstransferase | 2-trans,6-trans,10-trans-geranylgeranyl diphosphate(3-) + Isopentenyl diphosphate → all-trans-Pentaprenyl diphosphate + Diphosphate | cytosol | 2.5.1.81 | ERR2221332.contigs.RAST.CDS.1953 or ERR2221332.contigs.RAST.CDS.1954 | -
trans-pentaprenyltranstransferase | Isopentenyl diphosphate + all-trans-Pentaprenyl diphosphate → all-trans-Hexaprenyl diphosphate + Diphosphate | cytosol | 2.5.1.90 | ERR2221332.contigs.RAST.CDS.1953 or ERR2221332.contigs.RAST.CDS.1954 | -
trans-hexaprenyltranstransferase | all-trans-Hexaprenyl diphosphate + Isopentenyl diphosphate → all-trans-Heptaprenyl diphosphate + Diphosphate | cytosol | 2.5.1.30 | ERR2221332.contigs.RAST.CDS.1953 and ERR2221332.contigs.RAST.CDS.1954 | -
all-trans-Heptaprenyltransferase | all-trans-Heptaprenyl diphosphate + Isopentenyl diphosphate → all-trans-Octaprenyl diphosphate + Diphosphate | cytosol | 2.5.1.90 | - | -
prenyl transferase | Farnesyl diphosphate + 4 Isopentenyl diphosphate → all-trans-Heptaprenyl diphosphate + 4 Diphosphate | cytosol | 2.5.1.30 | - | -

Subsystem: Terpenoid backbone biosynthesis